Pathway: C5-Branched dibasic acid metabolism - Bacillus aerius
KEGG pathway baei00660
Organism: Bacillus aerius (Prokaryotes > Bacteria > Bacilli > Bacillus)
Genes are placed on KEGG's reference pathway by orthology. The organism may not use every step.
Class: Metabolism > Carbohydrate metabolism

## Isoleucine biosynthesis, pyruvate => 2-oxobutanoate (module M00535, partly present)
(1) Pyruvate => (R)-2-Methylmalate. Reaction R07399. No gene is listed for this step.
(2) (R)-2-Methylmalate <=> 2-Methylmaleate. (R)-2-Methylmalate <=> 2-Methylmaleate + H2O (R03896, EC 4.2.1.35). Catalysed by 3-isopropylmalate/(R)-2-methylmalate dehydratase large subunit: leuC (RE735_07155); 3-isopropylmalate/(R)-2-methylmalate dehydratase small subunit: leuD (RE735_07160).
(3) 2-Methylmaleate <=> D-erythro-3-Methylmalate. 2-Methylmaleate + H2O <=> D-erythro-3-Methylmalate (R03898, EC 4.2.1.35). Catalysed by 3-isopropylmalate/(R)-2-methylmalate dehydratase large subunit: leuC; 3-isopropylmalate/(R)-2-methylmalate dehydratase small subunit: leuD.
(4) D-erythro-3-Methylmalate <=> 2-Oxobutanoate. 2-Oxobutanoate + CO2 + NADH + H+ <=> D-erythro-3-Methylmalate + NAD+ (R00994, EC 1.1.1.85). Catalysed by 3-isopropylmalate dehydrogenase: leuB (RE735_07150).

## Further reactions
- Pyruvate => (S)-2-Acetolactate. (S)-2-Acetolactate + CO2 <=> 2 Pyruvate (R00226, EC 2.2.1.6). Catalysed by acetolactate synthase I/II/III large subunit: alsS (RE735_02825), ilvB (RE735_07130); acetolactate synthase I/III small subunit: ilvN (RE735_07135).
- (S)-2-Acetolactate => (R)-Acetoin. (S)-2-Acetolactate <=> (R)-Acetoin + CO2 (R02948, EC 4.1.1.5). Catalysed by acetolactate decarboxylase: budA (RE735_02820).
- Itaconate <=> Itaconyl-CoA. ATP + Itaconate + CoA <=> ADP + Orthophosphate + Itaconyl-CoA (R02404, EC 6.2.1.5). Catalysed by succinyl-CoA synthetase alpha subunit: sucD (RE735_11795); succinyl-CoA synthetase beta subunit: sucC (RE735_11800).
